D-myo-inositol-5-phosphate metabolism

Organism: Ananas comosus
Source: PineappleCyc enzyme list, placed on PMN pathways by enzyme name (computationally predicted pathway/genome database)

Reactions in order:
1. a 1-phosphatidyl-1D-myo-inositol 4,5-bisphosphate + H2O => a 1-phosphatidyl-1D-myo-inositol 5-phosphate + phosphate (EC 3.1.3.78; RXN-9779)
   no enzyme is linked to this step in the database
   follows step 3
2. 1-phosphatidyl-1D-myo-inositol 3,5-bisphosphate + H2O => a 1-phosphatidyl-1D-myo-inositol 5-phosphate + phosphate (EC 3.1.3.95; RXN-10958)
   enzyme: phosphatidylinositol-3,5-bisphosphate 3-phosphatase, encoded by Aco007453
3. a 1-phosphatidyl-1D-myo-inositol 5-phosphate + ATP => a 1-phosphatidyl-1D-myo-inositol 4,5-bisphosphate + ADP + H+ (EC 2.7.1.149; 2.7.1.149-RXN)
   no enzyme is linked to this step in the database
   follows step 1
4. a 1-phosphatidyl-1D-myo-inositol 4,5-bisphosphate + H2O => a 1,2-diacyl-sn-glycerol + D-myo-inositol (1,4,5)-trisphosphate + H+ (EC 3.1.4.11; 3.1.4.11-RXN)
   enzyme: 1-phosphatidylinositol-4,5-bisphosphate phosphodiesterase, encoded by Aco011047, Aco001556, Aco007042

Genes (4): Aco007453, Aco011047, Aco001556, Aco007042

Identifier: PWY-6367
Pathway class: Cyclitol Biosynthesis; Phospholipid Biosynthesis
Linked pathways: 1-phosphatidyl-1D-myo-inositol 3,5-bisphosphate -> 3-phosphoinositide biosynthesis; D-myo-inositol (1,4,5)-trisphosphate -> D-myo-inositol (1,4,5)-trisphosphate degradation -> D-myo-inositol (1,3,4)-trisphosphate biosynthesis
Evidence in the reference record: experimental
References: PMID 18774718

Summary (from the reference record of this pathway):
General Background myo-Inositol-containing phospholipids play an important role in the control of cellular functions within eukaryotic cells, being part of the intracellular signal transductions pathways from various regulators, including hormones, neurotransmitters, growth factors, and serum [PMID 164246]. When these regulators interact with their receptors in cell membranes, they induce the hydrolysis of certain phosphoinositides to produce second messenger molecules. phosphatidylinositol 5-phosphate was discovered in 1997 in mammalian fibroblasts as a source for phosphatidylinositol 4,5-bisphosphate [PMID 9367159], and is still considered the least-characterized member of the phosphoinositol family. It is believed to play a role as a regulator of membrane trafficking [PMID 18774718]. The best established pathway for the synthesis of phosphatidylinositol 5-phosphate is the dephosphorylation of 1-phosphatidyl-1D-myo-inositol 3,5-bisphosphate, catalyzed by a number of myotubularin-related phosphatases, such as MTMR3 [PMID 11676921] and MTMR14 [PMID 17008356]. Another source for the compound is the removal of the 4-phosphate group from a 1-phosphatidyl-1D-myo-inositol 4,5-bisphosphate by either of two dedicated phsphatases, encoded by TMEM55A and TMEM55B [PMID 16365287]. It has been shown that phosphatidylinositol 5-phosphate is phosphorylated to a 1-phosphatidyl-1D-myo-inositol 4,5-bisphosphate by phosphatidylinositol-5-phosphate 4-kinase, encoded by PIP4K2A [PMID 9367159]. However, the concentration of phosphatidylinositol 5-phosphate in the cell is very low (about 2% of phosphatidylinositol 4-phosphate), and thus it is unlikely that its main role is as a source of a 1-phosphatidyl-1D-myo-inositol 4,5-bisphosphate biosynthesis. However, the exact role of this compound in the cell is still unknown.
